# Terpenoid backbone biosynthesis - Fulvivirga ulvae
KEGG pathway fua00900
Organism: Fulvivirga ulvae (Prokaryotes > Bacteria > Bacteroidota > Fulvivirga)
Derived from the reference map by orthology, which does not show that the pathway is active here.
Class: Metabolism > Metabolism of terpenoids and polyketides

Terpenoids, also known as isoprenoids, are a large class of natural products consisting of isoprene (C5) units. There are two biosynthetic pathways, the mevalonate pathway and the non-mevalonate pathway or the MEP/DOXP pathway, for the terpenoid building blocks: isopentenyl diphosphate (IPP) and dimethylallyl diphosphate (DMAPP). The action of prenyltransferases then generates higher-order building blocks: geranyl diphosphate (GPP), farsenyl diphosphate (FPP), and geranylgeranyl diphosphate (GGPP), which are the precursors of monoterpenoids (C10), sesquiterpenoids (C15), and diterpenoids (C20), respectively. Condensation of these building blocks gives rise to the precursors of sterols (C30) and carotenoids (C40). The MEP/DOXP pathway is absent in higher animals and fungi, but in green plants the MEP/DOXP and mevalonate pathways co-exist in separate cellular compartments. The MEP/DOXP pathway, operating in the plastids, is responsible for the formation of essential oil monoterpenes and linalyl acetate, some sesquiterpenes, diterpenes, and carotenoids and phytol. The mevalonate pathway, operating in the cytosol, gives rise to triterpenes, sterols, and most sesquiterpenes.

## C5 isoprenoid biosynthesis, non-mevalonate pathway (module M00096, complete in this genome)
(1) D-Glyceraldehyde 3-phosphate + Pyruvate <=> 1-Deoxy-D-xylulose 5-phosphate. Pyruvate + D-Glyceraldehyde 3-phosphate <=> 1-Deoxy-D-xylulose 5-phosphate + CO2 (R05636, EC 2.2.1.7). Catalysed by 1-deoxy-D-xylulose-5-phosphate synthase: dxs (LVD17_08460).
(2) 1-Deoxy-D-xylulose 5-phosphate => 2-C-Methyl-D-erythritol 4-phosphate. 2-C-Methyl-D-erythritol 4-phosphate + NADP+ <=> 1-Deoxy-D-xylulose 5-phosphate + NADPH + H+ (R05688, EC 1.1.1.267). Catalysed by 1-deoxy-D-xylulose-5-phosphate reductoisomerase: LVD17_02640.
(3) 2-C-Methyl-D-erythritol 4-phosphate => 4-(Cytidine 5'-diphospho)-2-C-methyl-D-erythritol. 2-C-Methyl-D-erythritol 4-phosphate + CTP <=> 4-(Cytidine 5'-diphospho)-2-C-methyl-D-erythritol + Diphosphate (R05633, EC 2.7.7.60). Catalysed by 2-C-methyl-D-erythritol 4-phosphate cytidylyltransferase: LVD17_02585.
(4) 4-(Cytidine 5'-diphospho)-2-C-methyl-D-erythritol => 2-Phospho-4-(cytidine 5'-diphospho)-2-C-methyl-D-erythritol. 4-(Cytidine 5'-diphospho)-2-C-methyl-D-erythritol + ATP <=> 2-Phospho-4-(cytidine 5'-diphospho)-2-C-methyl-D-erythritol + ADP (R05634, EC 2.7.1.148). Catalysed by 4-diphosphocytidyl-2-C-methyl-D-erythritol kinase: ispE (LVD17_17425).
(5) 2-Phospho-4-(cytidine 5'-diphospho)-2-C-methyl-D-erythritol => 2-C-Methyl-D-erythritol 2,4-cyclodiphosphate. 2-Phospho-4-(cytidine 5'-diphospho)-2-C-methyl-D-erythritol <=> 2-C-Methyl-D-erythritol 2,4-cyclodiphosphate + CMP (R05637, EC 4.6.1.12). Catalysed by 2-C-methyl-D-erythritol 2,4-cyclodiphosphate synthase: ispF (LVD17_06675).
(6) 2-C-Methyl-D-erythritol 2,4-cyclodiphosphate => 1-Hydroxy-2-methyl-2-butenyl 4-diphosphate. 2-C-Methyl-D-erythritol 2,4-cyclodiphosphate + 2 Reduced ferredoxin <=> 1-Hydroxy-2-methyl-2-butenyl 4-diphosphate + H2O + 2 Oxidized ferredoxin (R08689, EC 1.17.7.1). Catalysed by (E)-4-hydroxy-3-methylbut-2-enyl-diphosphate synthase: ispG (LVD17_27480). Alternatively: 1-Hydroxy-2-methyl-2-butenyl 4-diphosphate + H2O + Oxidized flavodoxin <=> 2-C-Methyl-D-erythritol 2,4-cyclodiphosphate + Reduced flavodoxin (R10859, EC 1.17.7.3). Catalysed by (E)-4-hydroxy-3-methylbut-2-enyl-diphosphate synthase: ispG.
(7) 1-Hydroxy-2-methyl-2-butenyl 4-diphosphate => Isopentenyl diphosphate. 1-Hydroxy-2-methyl-2-butenyl 4-diphosphate + 2 Reduced ferredoxin + 2 H+ <=> Isopentenyl diphosphate + 2 Oxidized ferredoxin + H2O (R05884, EC 1.17.7.4). Catalysed by 4-hydroxy-3-methylbut-2-en-1-yl diphosphate reductase: LVD17_08085.
(8) Isopentenyl diphosphate <=> Dimethylallyl diphosphate (R01123, EC 5.3.3.2). Catalysed by isopentenyl-diphosphate Delta-isomerase: idi (LVD17_00695).

## C10-C20 isoprenoid biosynthesis, bacteria (module M00364, complete in this genome)
(1) Dimethylallyl diphosphate + Isopentenyl diphosphate => Geranyl diphosphate. Dimethylallyl diphosphate + Isopentenyl diphosphate <=> Diphosphate + Geranyl diphosphate (R01658, EC 2.5.1.1). Catalysed by geranylgeranyl diphosphate synthase, type II: LVD17_08275.
(2) Geranyl diphosphate + Isopentenyl diphosphate => trans,trans-Farnesyl diphosphate. Geranyl diphosphate + Isopentenyl diphosphate <=> Diphosphate + trans,trans-Farnesyl diphosphate (R02003, EC 2.5.1.10). Catalysed by geranylgeranyl diphosphate synthase, type II: LVD17_08275.
(3) trans,trans-Farnesyl diphosphate + Isopentenyl diphosphate => Geranylgeranyl diphosphate. trans,trans-Farnesyl diphosphate + Isopentenyl diphosphate <=> Diphosphate + Geranylgeranyl diphosphate (R02061, EC 2.5.1.29). Catalysed by geranylgeranyl diphosphate synthase, type II: LVD17_08275.

## Further reactions
* Acetyl-CoA <=> Acetoacetyl-CoA. 2 Acetyl-CoA <=> CoA + Acetoacetyl-CoA (R00238, EC 2.3.1.9). Catalysed by acetyl-CoA C-acetyltransferase: LVD17_12895, LVD17_22865, LVD17_25860.
* 1-Hydroxy-2-methyl-2-butenyl 4-diphosphate => Dimethylallyl diphosphate. Dimethylallyl diphosphate + 2 Oxidized ferredoxin + H2O <=> 1-Hydroxy-2-methyl-2-butenyl 4-diphosphate + 2 Reduced ferredoxin + 2 H+ (R08210, EC 1.17.7.4). Catalysed by 4-hydroxy-3-methylbut-2-en-1-yl diphosphate reductase: LVD17_08085.
* trans,trans-Farnesyl diphosphate => di-trans,poly-cis-Undecaprenyl diphosphate. trans,trans-Farnesyl diphosphate + 8 Isopentenyl diphosphate <=> di-trans,poly-cis-Undecaprenyl diphosphate + 8 Diphosphate (R06447, EC 2.5.1.31). Catalysed by undecaprenyl diphosphate synthase: LVD17_11485.
* trans,trans-Farnesyl diphosphate => all-trans-Octaprenyl diphosphate. trans,trans-Farnesyl diphosphate + 5 Isopentenyl diphosphate <=> all-trans-Octaprenyl diphosphate + 5 Diphosphate (R09248, EC 2.5.1.90). Catalysed by octaprenyl-diphosphate synthase: LVD17_01700.
* S-Farnesyl protein => Protein C-terminal S-farnesyl-L-cysteine. S-Farnesyl protein + H2O <=> Protein C-terminal S-farnesyl-L-cysteine + Peptide (R09845, EC 3.4.24.84). Catalysed by STE24 endopeptidase: LVD17_16535.

## Modules complete in this genome
* C10-C20 isoprenoid biosynthesis, bacteria (M00364)
* C5 isoprenoid biosynthesis, non-mevalonate pathway (M00096)
